Nitrogen metabolism - Kaustia mangrovi
KEGG pathway kmn00910
Organism: Kaustia mangrovi (Prokaryotes > Bacteria > Alphaproteobacteria > Kaustia)
Derived from the reference map by orthology, which does not show that the pathway is active here.
Class: Metabolism > Energy metabolism

Dissimilatory nitrate reduction, nitrate => ammonia (module M00530, partly present)
1) Nitrate => Nitrite. Nitrite + Acceptor + H2O <=> Nitrate + Reduced acceptor (R00798, EC 1.7.99.-). Catalysed by nitrate reductase / nitrite oxidoreductase, alpha subunit: HW532_11515; nitrate reductase / nitrite oxidoreductase, beta subunit: narH (HW532_11510); nitrate reductase gamma subunit: narI (HW532_11500). Alternatively: Nitrate + Hydroquinone <=> Nitrite + Quinone + H2O (R09497, EC 1.7.5.1). Catalysed by nitrate reductase / nitrite oxidoreductase, alpha subunit: HW532_11515; nitrate reductase / nitrite oxidoreductase, beta subunit: narH; nitrate reductase gamma subunit: narI.
2) Nitrite => Ammonia. Reaction R00787 or R05712. No gene is listed for this step.

Further reactions
* Carbamoyl phosphate => Carbamate. ATP + Carbamate <=> ADP + Carbamoyl phosphate (R01395, EC 2.7.2.2). Catalysed by carbamate kinase: arcC (HW532_07060).
* Ammonia => L-Glutamine. ATP + L-Glutamate + Ammonia <=> ADP + Orthophosphate + L-Glutamine (R00253, EC 6.3.1.2). Catalysed by glutamine synthetase: HW532_06480, HW532_06960, HW532_07385, HW532_07390, HW532_09555, HW532_18250, glnA (HW532_20035).
* L-Glutamine => L-Glutamate. 2 L-Glutamate + 2 Oxidized ferredoxin <=> L-Glutamine + 2-Oxoglutarate + 2 Reduced ferredoxin + 2 H+ (R00021, EC 1.4.7.1). Catalysed by glutamate synthase (ferredoxin): gltB (HW532_05465).
* L-Glutamate <=> Ammonia. L-Glutamate + NAD+ + H2O <=> 2-Oxoglutarate + Ammonia + NADH + H+ (R00243, EC 1.4.1.2, 1.4.1.3). Catalysed by glutamate dehydrogenase (NAD(P)+): HW532_09300; glutamate dehydrogenase: HW532_11615.
* L-Glutamate <=> Ammonia. L-Glutamate + NADP+ + H2O <=> 2-Oxoglutarate + Ammonia + NADPH + H+ (R00248, EC 1.4.1.13, 1.4.1.3). Catalysed by glutamate dehydrogenase (NAD(P)+): HW532_09300; glutamate synthase (NADPH) small chain: HW532_05470.
* L-Glutamine => L-Glutamate. 2 L-Glutamate + NADP+ <=> L-Glutamine + 2-Oxoglutarate + NADPH + H+ (R00114, EC 1.4.1.13). Catalysed by glutamate synthase (NADPH) small chain: HW532_05470.
* CO2 => HCO3-. HCO3- + H+ <=> CO2 + H2O (R10092, EC 4.2.1.1). Catalysed by carbonic anhydrase: HW532_00185; carbonic anhydrase: HW532_14180.
* 2-Nitropropane => Nitrite. Ethylnitronate + Oxygen + Reduced FMN <=> Acetaldehyde + Nitrite + FMN + H2O (R00025, EC 1.13.12.16). Catalysed by nitronate monooxygenase: HW532_10545, HW532_18690.

Other genes on the map
* HW532_11520: MFS transporter [K02575]
